Glycolysis in Caulobacter vibrioides CB15

Class: Carbohydrate degradation. Proteins placed by automatic annotation (unreviewed entries).

Sub-pathway: D-glyceraldehyde 3-phosphate and glycerone phosphate from D-glucose
Step 4 of 4: fructose-bisphosphate aldolase (EC 4.1.2.13). Genes: CC_3250 (Q9A3F4)
  beta-D-fructose 1,6-bisphosphate = D-glyceraldehyde 3-phosphate + dihydroxyacetone phosphate [RHEA:14729]

Sub-pathway: pyruvate from D-glyceraldehyde 3-phosphate
Step 5 of 5: pyruvate kinase (EC 2.7.1.40). Genes: CC_2051 (Q9A6N6)
  pyruvate + ATP = phosphoenolpyruvate + ADP + H(+) [RHEA:18157]
